Pathway: Biosynthesis of unsaturated fatty acids - Pedobacter cryoconitis
KEGG pathway pcm01040
Organism: Pedobacter cryoconitis (Prokaryotes > Bacteria > Bacteroidota > Pedobacter)
The steps and any description are KEGG's general ones. This genome's genes are matched to them by orthology.
Class: Metabolism > Lipid metabolism

Reactions:
- Palmitoyl-CoA => Hexadecanoic acid. Palmitoyl-CoA + H2O <=> CoA + Hexadecanoic acid (R01274, EC 3.1.2.2, 3.1.2.-). Catalysed by acyl-CoA thioesterase I: AY601_2297.
- Octadecanoyl-[acyl-carrier protein] => Oleoyl-[acyl-carrier protein]. Octadecanoyl-[acyl-carrier protein] + 2 Reduced ferredoxin + Oxygen + 2 H+ <=> Oleoyl-[acyl-carrier protein] + 2 Oxidized ferredoxin + 2 H2O (R03370, EC 1.14.19.2). Catalysed by acyl-[acyl-carrier protein] desaturase: AY601_3311.
- Stearoyl-CoA => Oleoyl-CoA. Stearoyl-CoA + 2 Ferrocytochrome b5 + Oxygen + 2 H+ <=> Oleoyl-CoA + 2 Ferricytochrome b5 + 2 H2O (R02222, EC 1.14.19.1). Catalysed by stearoyl-CoA desaturase (Delta-9 desaturase): AY601_4963.
- Palmitoyl-CoA => Palmitoleoyl-CoA. Palmitoyl-CoA + 2 Ferrocytochrome b5 + Oxygen + 2 H+ <=> Palmitoleoyl-CoA + 2 Ferricytochrome b5 + 2 H2O (R12173, EC 1.14.19.1). Catalysed by stearoyl-CoA desaturase (Delta-9 desaturase): AY601_4963.
